Ascorbate and aldarate metabolism - Halalkalibacterium halodurans
KEGG pathway bha00053
Organism: Halalkalibacterium halodurans (Prokaryotes > Bacteria > Bacilli > Halalkalibacterium)
Derived from the reference map by orthology, which does not show that the pathway is active here.
Class: Metabolism > Carbohydrate metabolism

UDP-GlcA/GalA biosynthesis, UDP-Glc => UDP-GlcA => UDP-GalA (module M00999, complete in this genome):
1. UDP-glucose => UDP-glucuronate. UDP-glucose + H2O + 2 NAD+ <=> UDP-glucuronate + 2 NADH + 2 H+ (R00286, EC 1.1.1.22). Catalysed by UDPglucose 6-dehydrogenase: BH3708.
2. UDP-glucuronate <=> UDP-D-galacturonate (R01385, EC 5.1.3.6). Catalysed by UDP-glucuronate 4-epimerase: BH3709.

Further reactions:
- Ascorbate => L-Ascorbate 6-phosphate. Protein N(pi)-phospho-L-histidine + Ascorbate <=> Protein histidine + L-Ascorbate 6-phosphate (R07671, EC 2.7.1.194). Catalysed by ascorbate PTS system EIIA or EIIAB component: BH0221; ascorbate PTS system EIIB component: BH0222; ascorbate PTS system EIIC component: BH0223.
- L-Ribulose 5-phosphate <=> D-Xylulose 5-phosphate (R05850, EC 5.1.3.4). Catalysed by L-ribulose-5-phosphate 4-epimerase: araD (BH1871).
- D-Glucuronolactone <=> D-Glucarate. D-Glucuronolactone + NAD+ + 2 H2O <=> D-Glucarate + NADH + H+ (R02957, EC 1.2.1.3). Catalysed by aldehyde dehydrogenase (NAD+): BH0865, BH2010, dhaS (BH0539), gbsA (BH0203).
- 2,5-Dioxopentanoate <=> 2-Oxoglutarate. 2,5-Dioxopentanoate + NADP+ + H2O <=> 2-Oxoglutarate + NADPH + H+ (R00264, EC 1.2.1.3). Catalysed by aldehyde dehydrogenase (NAD+): BH0865, BH2010, dhaS, gbsA.

Modules complete in this genome:
- UDP-GlcA/GalA biosynthesis, UDP-Glc => UDP-GlcA => UDP-GalA (M00999)
